One subsystem of EMBL GEMs Leucobacter celer subsp astrifaciens CBX151, a genome-scale metabolic model of Leucobacter celer subsp astrifaciens CBX151: 3 reactions and 1 gene.
The model file names no subsystems; reactions are grouped by the subsystem or pathway that their identifiers have in BiGG, VMH, KEGG or MetaCyc, so a group may be only a fragment of its pathway.

1. Murein polymerizing transglycosylase
   2 Undecaprenyl-diphospho-N-acetylmuramoyl-(N-acetylglucosamine)-L-ala-D-glu-meso-2,6-diaminopimeloyl-D-ala-D-ala [cytosol] -> 2 H+ [cytosol] + 2 Undecaprenyl diphosphate [cytosol] + Two linked disacharide pentapeptide murein units (uncrosslinked, middle of chain) [periplasm]
   Genes: WP_053384725.1

2. Murein L,D-carboxypeptidase (murein5p5p) (periplasm), EC 3.4.17.13
   H2O + Two linked disacharide pentapeptide murein units (uncrosslinked, middle of chain) -> D-Alanyl-D-alanine + Two linked disacharide pentapeptide and tripeptide murein units (uncrosslinked, middle of chain)  (periplasm)

3. Murein D,D-carboxypeptidase (murein5p3p) (periplasm), EC 3.4.16.4
   H2O + Two linked disacharide pentapeptide and tripeptide murein units (uncrosslinked, middle of chain) -> D-Alanine + Two linked disacharide tetrapeptide and tripeptide murein units (uncrosslinked, middle of chain)  (periplasm)

Subsystem: Murein Biosynthesis